Lipid metabolism > glycerolipid biosynthesis > phosphatidate > endoplasmic reticulum phosphatidate biosynthesis > glycerol-3-phosphate acyltransferase (GPAT9)
Lonicera japonica, MapMan bin assignment (PLAZA 5.0)

Identifier: 5.2.1.2.3
Parent bin: Lipid metabolism > glycerolipid biosynthesis > phosphatidate > endoplasmic reticulum phosphatidate biosynthesis

Genes assigned to this bin (1):
- Lj9A405T66
